One subsystem of EMBL GEMs Paracoccus versutus DSM 582, a genome-scale metabolic model of Paracoccus versutus DSM 582: 16 reactions and 2 genes.
The model file names no subsystems; reactions are grouped by the subsystem or pathway that their identifiers have in BiGG, VMH, KEGG or MetaCyc, so a group may be only a fragment of its pathway.

1. 3 Hydroxyacyl ACPCoA Transacylase
   (R)-3-Hydroxyoctanoyl-[acyl-carrier protein] + CoA ⇌ Acyl carrier protein + (R)-Hydroxyoctanoyl-CoA  (cytosol)

2. PHAPC80
   (R)-Hydroxyoctanoyl-CoA + Medium-chain length Polyhydroxyalkanoate growing. → CoA + C8:0-Medium-chain length Polyhydroxyalkanoate.  (cytosol)
   Genes: WP_036751242.1

3. DPHAPC80
   CoA + C8:0-Medium-chain length Polyhydroxyalkanoate. → (R)-Hydroxyoctanoyl-CoA + Medium-chain length Polyhydroxyalkanoate growing.  (cytosol)

4. 3R  3 Hydroxyacyl CoANADP oxidoreductase, EC 1.1.1.36
   3-Oxooctanoyl-CoA + H+ + NADPH ⇌ NADP+ + (R)-Hydroxyoctanoyl-CoA  (cytosol)
   Genes: WP_036758372.1

5. PHAPC100
   (R)-Hydroxydecanoyl-CoA + Medium-chain length Polyhydroxyalkanoate growing. → CoA + C10:0-Medium-chain length Polyhydroxyalkanoate.  (cytosol)
   Genes: WP_036751242.1

6. DPHAPC100
   CoA + C10:0-Medium-chain length Polyhydroxyalkanoate. → (R)-Hydroxydecanoyl-CoA + Medium-chain length Polyhydroxyalkanoate growing.  (cytosol)

7. PHAPC120
   (R)-3-Hydroxydodecanoyl-CoA + Medium-chain length Polyhydroxyalkanoate growing. → CoA + C12:0-Medium-chain length Polyhydroxyalkanoate.  (cytosol)
   Genes: WP_036751242.1

8. DPHAPC120
   CoA + C12:0-Medium-chain length Polyhydroxyalkanoate. → (R)-3-Hydroxydodecanoyl-CoA + Medium-chain length Polyhydroxyalkanoate growing.  (cytosol)

9. PHAPC121
   (R)-Hydroxydodecanoyl-5-en-CoA + Medium-chain length Polyhydroxyalkanoate growing. → CoA + C12:1-Medium-chain length Polyhydroxyalkanoate.  (cytosol)
   Genes: WP_036751242.1

10. DPHAPC121
   CoA + C12:1-Medium-chain length Polyhydroxyalkanoate. → (R)-Hydroxydodecanoyl-5-en-CoA + Medium-chain length Polyhydroxyalkanoate growing.  (cytosol)

11. PHAPC140
   (R)-3-hydroxytetradecanoyl-coa + Medium-chain length Polyhydroxyalkanoate growing. → CoA + C14:0-Medium-chain length Polyhydroxyalkanoate.  (cytosol)
   Genes: WP_036751242.1

12. DPHAPC140
   CoA + C14:0-Medium-chain length Polyhydroxyalkanoate. → (R)-3-hydroxytetradecanoyl-coa + Medium-chain length Polyhydroxyalkanoate growing.  (cytosol)

13. PHAPC141
   (R)-3-hydroxy-cis-myristol-7-eoyl-CoA + Medium-chain length Polyhydroxyalkanoate growing. → CoA + C14:1-Medium-chain length Polyhydroxyalkanoate.  (cytosol)
   Genes: WP_036751242.1

14. DPHAPC141
   CoA + C14:1-Medium-chain length Polyhydroxyalkanoate. → (R)-3-hydroxy-cis-myristol-7-eoyl-CoA + Medium-chain length Polyhydroxyalkanoate growing.  (cytosol)

15. PHAPC60
   (R)-Hydroxyhexanoyl-CoA + Medium-chain length Polyhydroxyalkanoate growing. → CoA + C6:0-Medium-chain length Polyhydroxyalkanoate  (cytosol)
   Genes: WP_036751242.1

16. DPHAPC60
   CoA + C6:0-Medium-chain length Polyhydroxyalkanoate → (R)-Hydroxyhexanoyl-CoA + Medium-chain length Polyhydroxyalkanoate growing.  (cytosol)

Subsystem: PHAs Metabolism